Organism: Halalkaliarchaeum desulfuricum. Proteins placed by automatic annotation (unreviewed entries).

Sub-pathway: UDP-alpha-D-glucuronate from UDP-alpha-D-glucose
Step 1 of 1: UDP-glucose 6-dehydrogenase (EC 1.1.1.22). Genes: ugd (AArcSl_2616, A0A343TMB3)
  UDP-alpha-D-glucose + 2 NAD(+) + H2O = UDP-alpha-D-glucuronate + 2 NADH + 3 H(+) [RHEA:23596]

Pathway: UDP-alpha-D-glucuronate biosynthesis (nucleotide-sugar biosynthesis) in Halalkaliarchaeum desulfuricum.
